Alpha-ribazole biosynthesis in Paraglaciecola arctica BSs20135

Class: Nucleoside biosynthesis. Proteins placed by automatic annotation (unreviewed entries).

Sub-pathway: alpha-ribazole from 5,6-dimethylbenzimidazole
Step 1 of 2: nicotinate-nucleotide--dimethylbenzimidazole phosphoribosyltransferase (EC 2.4.2.21). Genes: cobT (GARC_4607, K6XLL7)
  5,6-dimethylbenzimidazole + nicotinate beta-D-ribonucleotide = alpha-ribazole 5'-phosphate + nicotinate + H(+) [RHEA:11196]
